Organism: Zea mays Ky21
Source: MaizeGDB_E2P2_Ky21 E2P2 pathway table (computationally predicted pathway/genome database)

Reaction steps:
1. 5-amino-1-(5-phospho-β-D-ribosyl)imidazole + CO2 <=> 2 H+ + 5-amino-1-(5-phospho-D-ribosyl)imidazole-4-carboxylate (EC 4.1.1.21)
   enzyme: phosphoribosylaminoimidazole carboxylase, encoded by Zm00031ab124500
2. ATP + 5-amino-1-(5-phospho-D-ribosyl)imidazole-4-carboxylate + L-aspartate => H+ + ADP + phosphate + 5'-phosphoribosyl-4-(N-succinocarboxamide)-5-aminoimidazole (EC 6.3.2.6)
   enzyme: phosphoribosylaminoimidazolesuccinocarboxamide synthase, encoded by Zm00031ab295980
3. 5'-phosphoribosyl-4-(N-succinocarboxamide)-5-aminoimidazole => fumarate + 5-amino-1-(5-phospho-D-ribosyl)imidazole-4-carboxamide (EC 4.3.2.2)
   enzyme: adenylosuccinate lyase, encoded by Zm00031ab015410, Zm00031ab065120, Zm00031ab411500
4. an N10-formyltetrahydrofolate + 5-amino-1-(5-phospho-D-ribosyl)imidazole-4-carboxamide => a tetrahydrofolate + 5-formamido-1-(5-phospho-D-ribosyl)-imidazole-4-carboxamide (EC 2.1.2.3)
   enzyme: phosphoribosylaminoimidazolecarboxamide formyltransferase, encoded by Zm00031ab073400, Zm00031ab431030
5. 5-formamido-1-(5-phospho-D-ribosyl)-imidazole-4-carboxamide => IMP + H2O (EC 3.5.4.10)
   enzyme: IMP cyclohydrolase, encoded by Zm00031ab073400, Zm00031ab431030

Genes (7): Zm00031ab124500, Zm00031ab295980, Zm00031ab015410, Zm00031ab065120, Zm00031ab411500, Zm00031ab073400, Zm00031ab431030

Pathway name: inosine-5'-phosphate biosynthesis II

Identifier: PWY-6124
Synonyms: IMP biosynthesis II
Pathway class: Inosine-5'-phosphate Biosynthesis
Linked pathways: 5-amino-1-(5-phospho-β-D-ribosyl)imidazole -> 5-Aminoimidazole Ribonucleotide Biosynthesis
Evidence in the reference record: computational

Summary (from the reference record of this pathway):
Summary from MetaCyc: De novo biosynthesis of purines starts with the synthesis of IMP, which can be converted to all other purines. In the bacterium Escherichia coli IMP is synthesized from 5-amino-1-(5-phospho-β-D-ribosyl)imidazole in 6 steps (see inosine-5'-phosphate biosynthesis I). In eukaryotes the pathway consists of only 5 steps. The difference is in the first two steps, which are replaced in eukaryotes with a single reaction. The first 3 steps of this pathway are catalyzed in the yeast Saccharomyces cerevisiae by individual enzymes, while the last two steps are catalyzed by a single multifunctional enzyme|. Saccharomyces cerevisiae possesses two isozymes of the multifunctional enzyme, encoded by the ADE16 and ADE17 genes. While these isozymes are indistinguishable with respect to activity, cellular location and subunit structure, they do differ in expression levels, and Ade17 is the major isozyme, accounting for approximately 90% activity[PMID 10877846, 9143321].
